AGORA2 Bifidobacterium adolescentis ERR2221193: Glyoxylate and dicarboxylate metabolism
Organism: Bifidobacterium adolescentis ERR2221193
3 reactions and 5 genes.

1. lacaldehyde reductase (S-propane-1,2-diol forming), EC 1.1.1.77
   H+ + (S)-lactaldehyde + NADH <-> (S)-propane-1,2-diol + NAD+  (cytosol)
   Genes: ERR2221193.contigs.RAST.CDS.3540 or ERR2221193.contigs.RAST.CDS.54
   Rhea 15936; KEGG R02258; MetaNetX MNXR95714

2. Phosphoglycolate Phosphatase, EC 3.1.3.18
   2-phosphonatoglycolate(3-) + H2O -> glycolate + phosphate  (cytosol)
   Genes: ERR2221193.contigs.RAST.CDS.2476
   MetaNetX MNXR4193

3. L(+)-tartrate dehydratase, EC 4.2.1.32
   L-tartrate -> H2O + Oxaloacetate  (cytosol)
   Genes: ERR2221193.contigs.RAST.CDS.1545 or ERR2221193.contigs.RAST.CDS.1145
   MetaNetX MNXR8544

Genes: ERR2221193.contigs.RAST.CDS.3540, ERR2221193.contigs.RAST.CDS.54, ERR2221193.contigs.RAST.CDS.2476, ERR2221193.contigs.RAST.CDS.1545, ERR2221193.contigs.RAST.CDS.1145